# Bv6_151580_dcqi targets

Organism: Beta vulgaris
Source: PlantRegMap
Method: promoter scan with the factor's binding motif, no further support

Genes with the motif in their promoter (306):
Bv1_000590_kdst, Bv1_002540_sqcd, Bv1_002880_qzmp, Bv1_002900_doao, Bv1_004400_cioy, Bv1_004420_zgfa, Bv1_004510_fpur, Bv1_004670_ixja, Bv1_006260_ohkz, Bv1_006410_cxzg, Bv1_007260_jpud, Bv1_008120_hsxz, Bv1_008130_jjjx, Bv1_008360_nyzx, Bv1_008480_odhe, Bv1_008500_eeun, Bv1_010480_ygch, Bv1_012510_auky, Bv1_012871z132, Bv1_013570_rfny, Bv1_013620_wrjg, Bv1_014760_qnmc, Bv1_015030_rkzu, Bv1_016390_owrk, Bv1_017170_uwcw,
Bv1_017250_hdez, Bv1_017360_aqey, Bv1_017580_otiq, Bv1_019470_afpp, Bv1_019720_npmu, Bv2_024820_kkcq, Bv2_028190_kwuc, Bv2_030840_gzar, Bv2_031110_czxk, Bv2_031610_emnw, Bv2_032380_ymuu, Bv2_033000_mtso, Bv2_033151z369, Bv2_033380_nnpz, Bv2_034570_jzgp, Bv2_036100_xqwm, Bv2_037190_dkec, Bv2_037790_txjy, Bv2_038241z480, Bv2_038590_camr, Bv2_039371z514, Bv2_039400_pzzu, Bv2_039410_kezg, Bv2_039721z532, Bv2_039990_inkj,
Bv2_040350_noss, Bv2_041250_wois, Bv2_041260_jirc, Bv2_041430_ujgf, Bv2_041460_zkao, Bv2_041570_racm, Bv2_042960_jgtx, Bv2_043070_utqk, Bv2_044350_iumd, Bv2_044840_uakw, Bv2_045480_fsfp, Bv2_045680_cdfz, Bv2_046140_kmmx, Bv2_046550_fooj, Bv2_047110_nmcw, Bv2_047130_donr, Bv2_047701z672, Bv3_048680_hryd, Bv3_050620_tmgo, Bv3_051190_wxym, Bv3_051280_uzti, Bv3_051400_njfj, Bv3_052370_ykca, Bv3_055600_remr, Bv3_056640_kgwj,
Bv3_057030_fuqc, Bv3_057380_nfxw, Bv3_058110_rawr, Bv3_059590_eynm, Bv3_059600_kpjw, Bv3_060590_rjpm, Bv3_061671z791, Bv3_062550_fisd, Bv3_062631z802, Bv3_062780_rmep, Bv3_062990_pkrq, Bv3_063560_grmp, Bv3_063660_zsap, Bv3_063910_hadr, Bv3_065350_rcse, Bv3_065640_awaw, Bv3_066570_heww, Bv3_069741z893, Bv3_070431z925, Bv4_074030_jhsa, Bv4_074910_uyxg, Bv4_076530_nrsg, Bv4_076800_fech, Bv4_079150_hygz, Bv4_079960_txhj,
Bv4_080130_icea, Bv4_080590_mmef, Bv4_080911z970, Bv4_083140_fxyo, Bv4_084210_ngth, Bv4_084781z1042, Bv4_085080_qmxf, Bv4_087340_qfen, Bv4_087430_utci, Bv4_087540_cmyi, Bv4_088380_qpyy, Bv4_091500_eukp, Bv4_093951z1189, Bv4_094150_zahq, Bv4_094500_edif, Bv4_096030_jjfa, Bv4_096120_faoj, Bv4_096940_ykox, Bv5_097880_ctqc, Bv5_098180_tkcu, Bv5_098531z1314, Bv5_099820_izee, Bv5_099890_qinm, Bv5_099900_srep, Bv5_101790_hccf,
Bv5_102000_ztyn, Bv5_102010_gowd, Bv5_102280_rnra, Bv5_102460_pgek, Bv5_103890_qqrw, Bv5_103920_ifde, Bv5_104970_iwpq, Bv5_105270_pyxg, Bv5_105640_aysw, Bv5_106020_mthx, Bv5_106320_xexk, Bv5_106600_kmhk, Bv5_106660_zxzc, Bv5_108800_dgnr, Bv5_108970_jcjr, Bv5_110090_noir, Bv5_110820_pyue, Bv5_111440_pcpc, Bv5_111540_dpoc, Bv5_111790_uejn, Bv5_111951z1548, Bv5_113390_yzaj, Bv5_113750_cpri, Bv5_118240_cxch, Bv5_120880_hsrw,
Bv5_122490_gtzu, Bv5_124460_qmpf, Bv5_124500_mwzu, Bv5_125220_zdic, Bv5_125490_ifwj, Bv5_125700_ppzp, Bv5_125740_enpz, Bv5_125990_mjrw, Bv5_126360_tszp, Bv5_126860_jrqp, Bv5_126970_ryox, Bv6_128440_eqnm, Bv6_129820_ejjo, Bv6_133530_qkag, Bv6_134050_gymc, Bv6_136100_dgma, Bv6_136120_rtgk, Bv6_137220_tjat, Bv6_137641z1838, Bv6_138710_aitu, Bv6_140010_nnez, Bv6_140650_diuq, Bv6_142251z1959, Bv6_142300_uwjy, Bv6_142891z1987,
Bv6_143960_yapp, Bv6_144310_ddjf, Bv6_145510_jrge, Bv6_146260_nosy, Bv6_146750_xfqj, Bv6_147230_nfqu, Bv6_147610_hxmy, Bv6_148550_ugge, Bv6_148840_uffy, Bv6_150261z2184, Bv6_150390_satn, Bv6_150391z2185, Bv6_150910_irkf, Bv6_151590_ykpe, Bv6_152070_mynd, Bv6_152100_pkfh, Bv6_152270_pkgz, Bv6_152761z2198, Bv6_152970_ygjo, Bv6_153260_nnfj, Bv6_154820_tuhg, Bv6_155350_jetw, Bv6_155351z2210, Bv7_157500_hcry, Bv7_157650_ryeg,
Bv7_158680_sxkq, Bv7_161870_gegy, Bv7_162931z2353, Bv7_163930_iupo, Bv7_164201z2405, Bv7_165380_cgjs, Bv7_165710_mpxy, Bv7_167120_xrfi, Bv7_168780_zscw, Bv7_171020_rdne, Bv7_174060_uxfk, Bv7_174330_dohp, Bv7_174500_kqig, Bv7_174520_gnot, Bv7_175590_ysma, Bv7_176340_ewoc, Bv7_176420_oppp, Bv7_176610_wytg, Bv7_179320_ogrd, Bv7_180770_rgad, Bv8_183350_rfix, Bv8_184811z2722, Bv8_186600_imhy, Bv8_186610_hfuo, Bv8_189200_fttc,
Bv8_189210_mtet, Bv8_190261z2899, Bv8_190530_fprr, Bv8_190860_wgte, Bv8_191730_apzg, Bv8_192000_mmit, Bv8_192020_wtna, Bv8_192920_rkwh, Bv8_194790_wwey, Bv8_195440_xpka, Bv8_196260_ukur, Bv8_196480_thcc, Bv8_197970_cpyp, Bv8_198180_uzec, Bv8_198560_hgot, Bv8_198650_okeh, Bv8_199270_qpxd, Bv8_199580_esia, Bv8_200200_iahh, Bv8_200670_mumf, Bv8_201660_fhrj, Bv9_202860_gwaj, Bv9_204230_mpjp, Bv9_205130_yfap, Bv9_206050_juqz,
Bv9_206690_mmzh, Bv9_206710_cpyz, Bv9_207440_zupq, Bv9_207780_srxh, Bv9_208791z3174, Bv9_209290_ninc, Bv9_209720_nhtt, Bv9_209750_xeaz, Bv9_210650_ssnp, Bv9_212080_psjf, Bv9_212480_ysax, Bv9_213780_dswk, Bv9_213790_zuyw, Bv9_214480_hmce, Bv9_214560_mazm, Bv9_215750_yqnm, Bv9_217440_jrfd, Bv9_217450_dkdw, Bv9_218570_fxdy, Bv9_219900_mswk, Bv9_220060_jpzi, Bv9_221880_kecu, Bv9_222720_pppn, Bv9_224961z3347, Bv_001851z52,
Bv_002710_kqzr, Bv_003750_fxhy, Bv_003930_gnkx, Bv_004870_yskr, Bv_005781z175, Bv_006420_igzt, Bv_007380_immi, Bv_007390_yccy, Bv_007440_gdzd, Bv_007710_rfey, Bv_008231z254, Bv_009240_oiqy, Bv_009490_hueo, Bv_012300_yhfx, Bv_013751z429, Bv_013830_dsky, Bv_013991z446, Bv_015481z524, Bv_020961z1447, Bv_021191z1485, Bv_022440_eokh, Bv_022571z1756, Bv_023081z1856, Bv_026831z2636, Bv_028281z2963,
Bv_031091z3720, Bv_032251z4030, Bv_036440_iwcr, Bv_036660_ygzk, Bv_039511z6899, Bv_040731z7555
